Chromatin organisation > nucleosome remodeling > ISWI chromatin remodeling complexes > ISWI-CDD complex
Manihot esculenta, MapMan bin assignment (MapMan store resource 540)

Identifier: 12.4.2.4
Parent bin: Chromatin organisation > nucleosome remodeling > ISWI chromatin remodeling complexes
Child terms with annotated genes: Chromatin organisation > nucleosome remodeling > ISWI chromatin remodeling complexes > ISWI-CDD complex > component DDR (5); Chromatin organisation > nucleosome remodeling > ISWI chromatin remodeling complexes > ISWI-CDD complex > component DDW (1)

Chromatin organisation > nucleosome remodeling > ISWI chromatin remodeling complexes > ISWI-CDD complex > component DDR (5):
LOC110599969, LOC110603332, LOC110609948, LOC110617009, LOC110631073

Chromatin organisation > nucleosome remodeling > ISWI chromatin remodeling complexes > ISWI-CDD complex > component DDW (1):
- LOC110630009 (DDT domain-containing protein DDB_G0282237)
